Organism: Caldicellulosiruptor owensensis OL. Proteins placed by automatic annotation (unreviewed entries).

Sub-pathway: S-adenosyl-L-methionine from L-methionine
Step 1 of 1: methionine adenosyltransferase (EC 2.5.1.6). Genes: metK (Calow_0547, E4Q4N6)
  L-methionine + ATP + H2O = S-adenosyl-L-methionine + phosphate + diphosphate [RHEA:21080]

Pathway: S-adenosyl-L-methionine biosynthesis (amino-acid biosynthesis) in Caldicellulosiruptor owensensis OL.
